A KEGG organism pathway
Organism: Ovis canadensis (bighorn sheep) (Eukaryotes > Animals > Mammals > Artiodactyla)
Genes are placed on KEGG's reference pathway by orthology. The organism may not use every step.
Only part of this genome's gene assignments is listed here.

Interactions and regulation (reference wiring, genes placed by orthology)
* Key: -> activation, -| inhibition, => induced expression, =| repressed expression, --- binding, -+- dissociation, ..> indirect effect, -/- lost interaction, ... state change.
* the complex of ABI2 + BRK1 + CYFIP1/CYFIP2 -> ARPC5 group (ARPC5, ARPC3, ARPC1A, ARPC1B, ACTR3, ACTR3B, ARPC2)
* ARPC5 group -> ACTG1/ACTB
* WNT16 group (WNT16, WNT4, WNT1, WNT2, WNT2B, WNT5A, WNT5B, WNT6, WNT10A, WNT10B, WNT11) -> the complex of LRP5/LRP6 + FZD10 group (FZD10, FZD9, FZD2, FZD8, FZD5, FZD3, FZD7, FZD1, FZD4, FZD6)
* the complex of LRP5/LRP6 + FZD10 group -> DVL1/DVL3/DVL2
* DVL1/DVL3/DVL2 -| the complex of GSK3B + AXIN1/AXIN2 + APC2/APC
* CDH3 group (CDH3, CDH4, CDH5, CDH11, CDH12, CDH15, CDH16, 138418630 [CDH1]) -+- CTNND1/CTNND2; CTNNB1
* CTNND1/CTNND2 -> VAV2/VAV1/VAV3
* CTNND1/CTNND2 -| RHOA
* VAV2/VAV1/VAV3 -> CDC42
* RHOA -> ROCK1/ROCK2
* ROCK1/ROCK2 -> CHUK/IKBKB/IKBKG (indirect effect)
* CHUK/IKBKB/IKBKG phosphorylates NFKBIA
* NFKBIA -+- the complex of NFKB1 + RELA
* CTNNB1 -> CTNNB1 (indirect effect)
* CTNNB1 -+- CTNNA3/CTNNA2/CTNNA1
* CTNNB1 -> the complex of TCF7 + CREBBP/EP300
* CTNNA3/CTNNA2/CTNNA1 -| CHUK/IKBKB/IKBKG
* GSK3B -| CTNNB1 (phosphorylation)
* AXIN1/AXIN2 -> the complex of GSK3B + APC2/APC
* PTK2B -| GSK3B (phosphorylation)
* CDH3 group --- CTNNB1; JUP; CTNND1/CTNND2
* CDH3 group -> EGFR/ERBB2; FGFR1; MET; FLT4/KDR; IGF1R; PDGFRA/PDGFRB
* CTNND1/CTNND2 -> ARHGAP35
* ARHGAP35 -| RHOA
* JUP --- CTNNA3/CTNNA2/CTNNA1
* CTNNA3/CTNNA2/CTNNA1 --- WTIP/LIMD1/AJUBA; ACTG1/ACTB; AFDN group (AFDN, VCL, ACTN4, ACTN1)
* CTNNA3/CTNNA2/CTNNA1 -> NF2/138439217 [NF2]
* WTIP/LIMD1/AJUBA -> WWTR1 (indirect effect)
* WTIP/LIMD1/AJUBA -| LATS1/LATS2
* LATS1/LATS2 -| WWTR1 (phosphorylation)
* AFDN group --- ACTG1/ACTB
* CTNNB1 --- CTNNA3/CTNNA2/CTNNA1
* NF2/138439217 [NF2] -> SAV1
* SAV1 -> LATS1/LATS2 (phosphorylation)
* PCDH1 group (PCDH1, PCDH7, PCDH20, PCDH9, PCDH11X) -| PPP1CC/PPP1CA/PPP1CB; CTNNB1
* PCDH19 -> the complex of GSK3B + APC2/APC (indirect effect)
* TAOK3/TAOK2/TAOK1 -> MAP2K3 (phosphorylation)
* MAP2K3 -> MAPK13/MAPK11/MAPK12 (phosphorylation)
* MAPK13/MAPK11/MAPK12 -> TAOK3/TAOK2/TAOK1
* EGFR/ERBB2 -> RRAS2 group (RRAS2, MRAS, KRAS, NRAS, RRAS, 138434394 [RRAS2]) (indirect effect)
* RRAS2 group -> RAF1
* RAF1 -> MAP2K1/MAP2K2 (phosphorylation)
* MAP2K1/MAP2K2 -> MAPK1/MAPK3 (phosphorylation)
* PCDH19 --- GABRA5 group (GABRA5, GABRA1, GABRA6, GABRA2, GABRA4, GABRA3, GABRB3, GABRB2, GABRB1, GABRD, GABRE, GABRG3, GABRG2, GABRG1, GABRP, GABRQ); the complex of ABI2 + BRK1 + CYFIP1/CYFIP2
* the complex of ABI2 + BRK1 + CYFIP1/CYFIP2 -> ARPC5 group
* ACTG1/ACTB -> GABRA5 group (indirect effect)
* SHOC2 -> RRAS2 group
* PCDH15 --- the complex of LHFPL4 group (LHFPL4, LHFPL5, LHFPL3, LHFPL2, LHFPL6, LHFPL1) + TMIE + TMC8 group (TMC8, TMC6, TMC2, TMC4, TMC3, TMC7, TMC5, TMC1) + CIB2
* USH1C/USH1G --- MYO7A
* WNT16 group -> the complex of LRP5/LRP6 + FZD10 group
* the complex of LRP5/LRP6 + FZD10 group -> CTNNB1 (indirect effect)
* CTNNB1 -> the complex of TCF7 + CREBBP/EP300
* DSG1/DSG3 --- the complex of PKP3 + DSP + JUP
* DSG1/DSG3 -> GJA1; SCN3B group (SCN3B, SCN1B, SCN2B, SCN4B, SCN5A) (indirect effect)
* the complex of PKP3 + DSP + JUP --- KRT20 group (KRT20, KRT40, KRT34, KRT32, KRT35, KRT36, KRT9, KRT24, KRT26, KRT25, KRT10, KRT12, KRT27, KRT28, KRT23, KRT13, KRT15, KRT19, KRT39, KRT18, DES, 138414734 [KRT1], 138414735 [KRT1], 138414737 [KRT1], 138414738 [KRT1], 138414743 [KRT1], 138414744 [KRT1], 138415212 [KRT1], 138415476 [KRT1])
* JUP -| CTNNB1
* FAT4 --- AMOTL1/AMOTL2; the complex of MPDZ + PALS1; ATN1
* CELSR2/CELSR1 --- the complex of CELSR2/CELSR1 + VANGL2/VANGL1
* VANGL2/VANGL1 -> PRICKLE2 group (PRICKLE2, PRICKLE4, PRICKLE1, PRICKLE3)
* WNT5A/WNT5B/WNT11 -> the complex of CELSR2/CELSR1 + FZD10 group
* the complex of CELSR2/CELSR1 + FZD10 group -> the complex of DVL1/DVL3/DVL2 + ANKRD6
* the complex of DVL1/DVL3/DVL2 + ANKRD6 -> DAAM2/DAAM1
* DAAM2/DAAM1 -+- RHOA
* RHOA -> MAPK8/MAPK9/MAPK10 (indirect effect)

Genes
* WNT2 (138439319): wingless-type MMTV integration site family, member 2 [K00182]
* WNT2B (138446021): wingless-type MMTV integration site family, member 2 [K00182]
* WNT4 (138434427): wingless-type MMTV integration site family, member 4 [K00408]
* WNT5A (138424503): wingless-type MMTV integration site family, member 5 [K00444]
* WNT5B (138436066): wingless-type MMTV integration site family, member 5 [K00444]
* WNT6 (138432888): wingless-type MMTV integration site family, member 6 [K00445]
* WNT10A (138432887): wingless-type MMTV integration site family, member 10 [K01357]
* WNT10B (138438206): wingless-type MMTV integration site family, member 10 [K01357]
* WNT11 (138420003): wingless-type MMTV integration site family, member 11 [K01384]
* WNT16 (138439459): wingless-type MMTV integration site family, member 16 [K01558]
* APC2 (138441279): adenomatosis polyposis coli protein [K02085]
* APC (138443234): adenomatosis polyposis coli protein [K02085]
* CTNNB1 (138424209): catenin beta 1 [K02105]
* AXIN1 (138428695): axin 1 [K02157]
* FZD2 (138415258): frizzled 2 [K02235]
* FZD3 (138433666): frizzled 3 [K02329]
* DVL1 (138416564): segment polarity protein dishevelled [K02353]
* DVL3 (138435188): segment polarity protein dishevelled [K02353]
* DVL2 (138447490): segment polarity protein dishevelled [K02353]
* FZD4 (138427180): frizzled 4 [K02354]
* FZD8 (138416932): frizzled 5/8 [K02375]
* FZD5 (138434154): frizzled 5/8 [K02375]
* FZD6 (138445915): frizzled 6 [K02376]
* FZD7 (138432853): frizzled 1/7 [K02432]
* FZD1 (138439096): frizzled 1/7 [K02432]
* NFKB1 (138442363): nuclear factor NF-kappa-B p105 subunit [K02580]
* TCF7 (138441292): transcription factor 7 [K02620]
* FZD10 (138422280): frizzled 9/10 [K02842]
* FZD9 (138428705): frizzled 9/10 [K02842]
* LRP5 (138426773): low density lipoprotein receptor-related protein 5/6 [K03068]
* LRP6 (138437793): low density lipoprotein receptor-related protein 5/6 [K03068]
* GSK3B (138421119): glycogen synthase kinase 3 beta [K03083; EC 2.7.11.26]
* WNT1 (138438205): wingless-type MMTV integration site family, member 1 [K03209]
* EGFR (138424380): epidermal growth factor receptor [K04361; EC 2.7.10.1]
* FGFR1 (138430961): fibroblast growth factor receptor 1 [K04362; EC 2.7.10.1]
* PDGFRA (138442535): platelet-derived growth factor receptor alpha [K04363; EC 2.7.10.1]
* RAF1 (138424298): RAF proto-oncogene serine/threonine-protein kinase [K04366; EC 2.7.11.1]
* MAP2K1 (138444295): mitogen-activated protein kinase kinase 1 [K04368; EC 2.7.12.2]
* MAP2K2 (138440265): mitogen-activated protein kinase kinase 2 [K04369; EC 2.7.12.2]
* MAPK1 (138422868): mitogen-activated protein kinase 1/3 [K04371; EC 2.7.11.24]
* MAPK3 (138428981): mitogen-activated protein kinase 1/3 [K04371; EC 2.7.11.24]
* AXIN2 (138414592): axin 2 [K04385]
* CDC42 (138434430): cell division control protein 42 [K04393]
* TAOK3 (138422674): thousand and one amino acid protein kinase [K04429; EC 2.7.11.1]
* TAOK2 (138428985): thousand and one amino acid protein kinase [K04429; EC 2.7.11.1]
* TAOK1 (138447301): thousand and one amino acid protein kinase [K04429; EC 2.7.11.1]
* MAP2K3 (138415043): mitogen-activated protein kinase kinase 3 [K04432; EC 2.7.12.2]
* MAPK8 (138430308): mitogen-activated protein kinase 8/9/10 (c-Jun N-terminal kinase) [K04440; EC 2.7.11.24]
* MAPK9 (138440071): mitogen-activated protein kinase 8/9/10 (c-Jun N-terminal kinase) [K04440; EC 2.7.11.24]
* MAPK10 (138442181): mitogen-activated protein kinase 8/9/10 (c-Jun N-terminal kinase) [K04440; EC 2.7.11.24]
* MAPK13 (138425840): p38 MAP kinase [K04441; EC 2.7.11.24]
* MAPK11 (138436199): p38 MAP kinase [K04441; EC 2.7.11.24]
* MAPK12 (138436200): p38 MAP kinase [K04441; EC 2.7.11.24]
* CHUK (138427568): inhibitor of nuclear factor kappa-B kinase subunit alpha [K04467; EC 2.7.11.10]
* CREBBP (138429303): E1A/CREB-binding protein [K04498; EC 2.3.1.48]
* EP300 (138437944): E1A/CREB-binding protein [K04498; EC 2.3.1.48]
* PSEN1 (138443873): presenilin 1 [K04505; EC 3.4.23.-]
* VANGL2 (138416496): vang-like [K04510]
* VANGL1 (138446552): vang-like [K04510]
* PRICKLE2 (138424838): prickle [K04511]
* PRICKLE4 (138425960): prickle [K04511]
* PRICKLE1 (138437370): prickle [K04511]
* PRICKLE3 (138930251): prickle [K04511]
* DAAM2 (138425718): dishevelled associated activator of morphogenesis [K04512]
* DAAM1 (138443767): dishevelled associated activator of morphogenesis [K04512]
* RHOA (138424876): Ras homolog gene family, member A [K04513]
* ROCK1 (138428290): Rho-associated protein kinase 1 [K04514; EC 2.7.11.39]
* PSEN2 (138416022): presenilin 2 [K04522; EC 3.4.23.-]
* CELSR1 (138437986): cadherin EGF LAG seven-pass G-type receptor 1 [K04600]
* CELSR2 (138431803): cadherin EGF LAG seven-pass G-type receptor 2 [K04601]
* NFKBIA (138423145): NF-kappa-B inhibitor alpha [K04734]
* RELA (138427043): transcription factor p65 [K04735]
* SCN5A (138424494): voltage-gated sodium channel type V alpha [K04838]
* SCN1B (138418785): voltage-gated sodium channel type I beta [K04845]
* SCN2B (138421276): voltage-gated sodium channel type II beta [K04846]
* SCN3B (138420795): voltage-gated sodium channel type III beta [K04847]
* SCN4B (138420467): voltage-gated sodium channel type IV beta [K04848]
* ERBB2 (138415159): receptor tyrosine-protein kinase erbB-2 [K05083; EC 2.7.10.1]
* IGF1R (138423343): insulin-like growth factor 1 receptor [K05087; EC 2.7.10.1]
* PDGFRB (138441427): platelet-derived growth factor receptor beta [K05089; EC 2.7.10.1]
* FLT4 (138440069): FMS-like tyrosine kinase 4 [K05097; EC 2.7.10.1]
* KDR (138442146): kinase insert domain protein receptor [K05098; EC 2.7.10.1]
* MET (138439316): proto-oncogene tyrosine-protein kinase Met [K05099; EC 2.7.10.1]
* RYK (138426636): RYK receptor-like tyrosine kinase [K05128; EC 2.7.10.1]
* GABRA5 (138423331): gamma-aminobutyric acid receptor subunit alpha [K05175]
* GABRA1 (138441489): gamma-aminobutyric acid receptor subunit alpha [K05175]
* GABRA6 (138441855): gamma-aminobutyric acid receptor subunit alpha [K05175]
* GABRA2 (138442128): gamma-aminobutyric acid receptor subunit alpha [K05175]
* GABRA4 (138442903): gamma-aminobutyric acid receptor subunit alpha [K05175]
* GABRA3 (138930393): gamma-aminobutyric acid receptor subunit alpha [K05175]
* GABRB3 (138423329): gamma-aminobutyric acid receptor subunit beta [K05181]
* GABRB2 (138441488): gamma-aminobutyric acid receptor subunit beta [K05181]
* GABRB1 (138442130): gamma-aminobutyric acid receptor subunit beta [K05181]
* GABRD (138415903): gamma-aminobutyric acid receptor subunit delta [K05184]
* GABRE (138930395): gamma-aminobutyric acid receptor subunit epsilon [K05185]
* GABRG3 (138423330): gamma-aminobutyric acid receptor subunit gamma [K05186]
* GABRG2 (138441490): gamma-aminobutyric acid receptor subunit gamma [K05186]
* GABRG1 (138442127): gamma-aminobutyric acid receptor subunit gamma [K05186]
* GABRP (138422032): gamma-aminobutyric acid receptor subunit pi [K05189]
* GABRQ (138929979): gamma-aminobutyric acid receptor subunit theta [K05192]
* ATN1 (138435991): atrophin-1 (dentatorubral-pallidoluysian atrophy protein) [K05626]
* 138418630: cadherin 1, type 1, E-cadherin [K05689]
* CTNND1 (138420076): catenin (cadherin-associated protein), delta 1 [K05690]
* CTNNA3 (138430065): catenin alpha [K05691]
* CTNNA2 (138436841): catenin alpha [K05691]
* CTNNA1 (138441340): catenin alpha [K05691]
* ACTG1 (138414465): actin beta/gamma 1 [K05692]
* ACTB (138428999): actin beta/gamma 1 [K05692]
* ACTN4 (138418839): actinin alpha 1/4 [K05699]
* ACTN1 (138443172): actinin alpha 1/4 [K05699]
* VCL (138430170): vinculin [K05700]
* AFDN (138445409): afadin [K05702]
* PTK2 (138446144): focal adhesion kinase 1 [K05725; EC 2.7.10.2]
* VAV2 (138435344): guanine nucleotide exchange factor VAV [K05730]
* VAV1 (138440228): guanine nucleotide exchange factor VAV [K05730]
* VAV3 (138445333): guanine nucleotide exchange factor VAV [K05730]
* ARHGAP35 (138418215): glucocorticoid receptor DNA-binding factor 1 [K05732]
* ENAH (138416393): enabled [K05746]
* CYFIP1 (138433725): cytoplasmic FMR1 interacting protein [K05749]
* CYFIP2 (138441465): cytoplasmic FMR1 interacting protein [K05749]
* ABI2 (138434137): abl interactor 2 [K05751]
* BRK1 (138424651): chromosome 3 open reading frame 10 [K05752]
* ARPC5 (138416673): actin related protein 2/3 complex, subunit 5 [K05754]
* ARPC3 (138422651): actin related protein 2/3 complex, subunit 3 [K05756]
* ARPC1A (138429044): actin related protein 2/3 complex, subunit 1A/1B [K05757]
* ARPC1B (138429566): actin related protein 2/3 complex, subunit 1A/1B [K05757]
* ARPC2 (138434191): actin related protein 2/3 complex, subunit 2 [K05758]
* PTK2B (138433375): focal adhesion kinase 2 [K05871; EC 2.7.10.2]
* PALS1 (138443826): MAGUK p55 subfamily member 5 [K06091]
* MPDZ (138433606): multiple PDZ domain protein [K06095]
* AMOTL1 (138421189): angiomotin like [K06104]
* AMOTL2 (138435884): angiomotin like [K06104]
* PSENEN (138418801): presenilin enhancer 2 [K06170]
* NCSTN (138416488): nicastrin [K06171]
* APH1A (138432684): gamma-secretase subunit APH-1 [K06172]
* APH1B (138443600): gamma-secretase subunit APH-1 [K06172]
* PPP1CC (138422653): serine/threonine-protein phosphatase PP1 catalytic subunit [K06269; EC 3.1.3.16]
* PPP1CA (138426817): serine/threonine-protein phosphatase PP1 catalytic subunit [K06269; EC 3.1.3.16]
* PPP1CB (138436762): serine/threonine-protein phosphatase PP1 catalytic subunit [K06269; EC 3.1.3.16]
* VASP (138418172): vasodilator-stimulated phosphoprotein [K06274]
* CDH5 (138418585): cadherin 5, type 2, VE-cadherin [K06533]
* YWHAE (138447348): 14-3-3 protein epsilon [K06630]
* ADAM10 (138443635): disintegrin and metalloproteinase domain-containing protein 10 [K06704; EC 3.4.24.81]
* CDH3 (138418631): cadherin 3, type 1, P-cadherin [K06796]
* CDH4 (138417089): cadherin 4, type 1, R-cadherin [K06797]
* CDH11 (138418061): cadherin 11, type 2, OB-cadherin [K06803]
* CDH12 (138422037): cadherin 12, type 2, N-cadherin 2 [K06804]
* CDH15 (138419748): cadherin 15, M-cadherin [K06809]
* CDH16 (138418070): cadherin 16, KSP-cadherin [K06810]
* IKBKB (138430744): inhibitor of nuclear factor kappa-B kinase subunit beta [K07209; EC 2.7.11.10]
* IKBKG (138930348): inhibitor of nuclear factor kappa-B kinase subunit gamma [K07210]
* GJA1 (138445247): gap junction alpha-1 protein [K07372]
* DSG1 (138428311): desmoglein 1 [K07596]
* DSG3 (138428099): desmoglein 3 [K07598]
* KRT20 (138414703): type I keratin, acidic [K07604]
* KRT40 (138414704): type I keratin, acidic [K07604]
* 138414734: type I keratin, acidic [K07604]
* 138414735: type I keratin, acidic [K07604]
* KRT34 (138414736): type I keratin, acidic [K07604]
* 138414737: type I keratin, acidic [K07604]
* 138414738: type I keratin, acidic [K07604]
* KRT32 (138414739): type I keratin, acidic [K07604]
* KRT35 (138414740): type I keratin, acidic [K07604]
* KRT36 (138414741): type I keratin, acidic [K07604]
* KRT9 (138414742): type I keratin, acidic [K07604]
* 138414743: type I keratin, acidic [K07604]
* 138414744: type I keratin, acidic [K07604]
* KRT24 (138415193): type I keratin, acidic [K07604]
* KRT26 (138415194): type I keratin, acidic [K07604]
* KRT25 (138415195): type I keratin, acidic [K07604]
* KRT10 (138415197): type I keratin, acidic [K07604]
* KRT12 (138415198): type I keratin, acidic [K07604]
* KRT27 (138415199): type I keratin, acidic [K07604]
* KRT28 (138415200): type I keratin, acidic [K07604]
* KRT23 (138415202): type I keratin, acidic [K07604]
* KRT13 (138415209): type I keratin, acidic [K07604]
* KRT15 (138415210): type I keratin, acidic [K07604]
* KRT19 (138415211): type I keratin, acidic [K07604]
* 138415212: type I keratin, acidic [K07604]
* KRT39 (138415473): type I keratin, acidic [K07604]
* 138415476: type I keratin, acidic [K07604]
* KRT18 (138435746): type I keratin, acidic [K07604]
* DES (138432904): desmin [K07610]
* KRAS (138437725): GTPase KRas [K07827]
* NRAS (138446533): GTPase NRas [K07828]
* RRAS (138419086): Ras-related protein R-Ras [K07829]
* RRAS2 (138420820): Ras-related protein R-Ras2 [K07830]
* 138434394: Ras-related protein R-Ras2 [K07830]
* MRAS (138425986): Ras-related protein M-Ras [K07831]
* LATS1 (138444941): serine/threonine-protein kinase LATS1/2 [K08791; EC 2.7.11.1]
* LATS2 (138446614): serine/threonine-protein kinase LATS1/2 [K08791; EC 2.7.11.1]
* JUP (138447571): junction plakoglobin [K10056]
* MYO7A (138421325): myosin VIIa [K10359]
* DSP (138425868): desmoplakin [K10381]
* YWHAB (138417758): 14-3-3 protein beta/theta/zeta [K16197]
* 138433978: 14-3-3 protein beta/theta/zeta [K16197]
* YWHAQ (138436656): 14-3-3 protein beta/theta/zeta [K16197]
* YWHAZ (138445933): 14-3-3 protein beta/theta/zeta [K16197]
* YWHAH (138422328): 14-3-3 protein gamma/eta [K16198]
* YWHAG (138429605): 14-3-3 protein gamma/eta [K16198]
* 138432817: 14-3-3 protein gamma/eta [K16198]
* PCDH1 (138440425): protocadherin delta 1 [K16498]
* PCDH7 (138442117): protocadherin delta 1 [K16498]
* PCDH20 (138446832): protocadherin delta 1 [K16498]
* PCDH9 (138446904): protocadherin delta 1 [K16498]
* PCDH11X (138930623): protocadherin delta 1 [K16498]
* PCDH15 (138427828): protocadherin-15 [K16500]
* FAT4 (138422483): protocadherin Fat 4 [K16669]
* WTIP (138418109): LIM domain-containing protein [K16682]
* LIMD1 (138424271): LIM domain-containing protein [K16682]
* AJUBA (138443409): LIM domain-containing protein [K16682]
* NF2 (138422388): merlin [K16684]
* 138439217: merlin [K16684]
* SAV1 (138444396): scaffold protein salvador [K16686]
* WWTR1 (138425214): WW domain-containing transcription regulator protein 1 [K16820]
* ROCK2 (138436673): Rho-associated protein kinase 2 [K17388; EC 2.7.11.39]
* ACTR3 (138434016): actin-related protein 3 [K18584]
* ACTR3B (138439664): actin-related protein 3 [K18584]
* SHOC2 (138427550): leucine-rich repeat protein SHOC2 [K19613]
* ANKRD6 (138444808): ankyrin repeat domain-containing protein 6 [K21435]
* USH1C (138420801): harmonin [K21877]
* USH1G (138415397): Usher syndrome type-1G protein [K21878]
* TMC8 (138414496): transmembrane channel-like protein [K21988]
* TMC6 (138414497): transmembrane channel-like protein [K21988]
* TMC2 (138417580): transmembrane channel-like protein [K21988]
* TMC4 (138419322): transmembrane channel-like protein [K21988]
* TMC3 (138423584): transmembrane channel-like protein [K21988]
* TMC7 (138428645): transmembrane channel-like protein [K21988]
* TMC5 (138429089): transmembrane channel-like protein [K21988]
* TMC1 (138433536): transmembrane channel-like protein [K21988]
* CTNND2 (138421706): catenin delta-2 [K23491]
* CIB2 (138423869): calcium and integrin-binding protein 2 [K23837]
* LHFPL4 (138424191): LHFPL tetraspan subfamily member protein [K23893]
* LHFPL5 (138425841): LHFPL tetraspan subfamily member protein [K23893]
* LHFPL3 (138439280): LHFPL tetraspan subfamily member protein [K23893]
* LHFPL2 (138443293): LHFPL tetraspan subfamily member protein [K23893]
* LHFPL6 (138446544): LHFPL tetraspan subfamily member protein [K23893]
* LHFPL1 (138930046): LHFPL tetraspan subfamily member protein [K23893]
* TMIE (138424603): transmembrane inner ear expressed protein [K23907]
* PCDH19 (138930590): protocadherin-19, delta 2 [K28837]
* PKP3 (138426905): plakophilin 3 [K28841]

The pathway described above: Cadherin signaling - Ovis canadensis (bighorn sheep)
KEGG pathway ocan04519
